Nitrate reduction (assimilation) in Janthinobacterium psychrotolerans

Class: Nitrogen metabolism. Proteins placed by automatic annotation (unreviewed entries).

Other members. Genes: ASR47_1006104 (A0A1A7C0H8)
